Galactose metabolism - Caulobacter sp. K31
KEGG pathway cak00052
Organism: Caulobacter sp. K31 (Prokaryotes > Bacteria > Alphaproteobacteria > Caulobacter)
The steps and any description are KEGG's general ones. This genome's genes are matched to them by orthology.
Class: Metabolism > Carbohydrate metabolism

Galactose degradation, Leloir pathway, galactose => alpha-D-glucose-1P (module M00632, partly present)
1) D-Galactose <=> alpha-D-Galactose (R10619, EC 5.1.3.3). Catalysed by aldose 1-epimerase: Caul_1805, Caul_3618, Caul_0628.
2) alpha-D-Galactose => alpha-D-Galactose 1-phosphate. Reaction R01092. No gene is listed for this step.
3) alpha-D-Galactose 1-phosphate + UDP-glucose <=> UDP-alpha-D-galactose + D-Glucose 1-phosphate. Reaction R00955. No gene is listed for this step.
4) UDP-alpha-D-galactose <=> UDP-glucose. UDP-glucose <=> UDP-alpha-D-galactose (R00291, EC 5.1.3.2). Catalysed by UDP-glucose 4-epimerase: Caul_0136, Caul_4920.

Further reactions
2-Dehydro-3-deoxy-D-galactonate => 2-Dehydro-3-deoxy-6-phospho-D-galactonate. ATP + 2-Dehydro-3-deoxy-D-galactonate <=> ADP + 2-Dehydro-3-deoxy-6-phospho-D-galactonate (R03387, EC 2.7.1.58). Catalysed by 2-dehydro-3-deoxygalactonokinase: Caul_1287.
2-Dehydro-3-deoxy-6-phospho-D-galactonate => D-Glyceraldehyde 3-phosphate. 2-Dehydro-3-deoxy-6-phospho-D-galactonate <=> Pyruvate + D-Glyceraldehyde 3-phosphate (R01064, EC 4.1.2.21). Catalysed by 2-dehydro-3-deoxyphosphogalactonate aldolase: Caul_1286.
D-Tagatose 1,6-bisphosphate <=> Glycerone phosphate + D-Glyceraldehyde 3-phosphate (R01069, EC 4.1.2.40). Catalysed by D-tagatose-1,6-bisphosphate aldolase subunit GatZ/KbaZ: Caul_0317.
D-Galactose => D-Galactono-1,4-lactone. D-Galactose + NAD+ <=> D-Galactono-1,4-lactone + NADH + H+ (R01094, EC 1.1.1.48). Catalysed by D-galactose 1-dehydrogenase: Caul_3616, Caul_3971.
D-Galactose => D-Galactono-1,4-lactone. D-Galactose + NADP+ <=> D-Galactono-1,4-lactone + NADPH + H+ (R01097, EC 1.1.1.48). Catalysed by D-galactose 1-dehydrogenase: Caul_3616, Caul_3971.
Lactose => alpha-D-Glucose + D-Galactose. Lactose + H2O <=> alpha-D-Glucose + D-Galactose (R01678, EC 3.2.1.23). Catalysed by beta-galactosidase: Caul_4083.
alpha-D-Glucose <=> alpha-D-Glucose 6-phosphate. ATP + alpha-D-Glucose <=> ADP + alpha-D-Glucose 6-phosphate (R01786, EC 2.7.1.2). Catalysed by glucokinase: Caul_0832, Caul_1441, Caul_4974.
Galactan => D-Galactose. Galactan + H2O <=> D-Galactose + Galactan (R01105, EC 3.2.1.23). Catalysed by beta-galactosidase: Caul_4083.
alpha-D-Galactosyl-(1->3)-1D-myo-inositol <=> D-Galactose + myo-Inositol. alpha-D-Galactosyl-(1->3)-1D-myo-inositol + H2O <=> myo-Inositol + D-Galactose (R01194, EC 3.2.1.22). Catalysed by alpha-galactosidase: Caul_2129, Caul_0313, Caul_0315, Caul_2412.
Raffinose => Sucrose. Raffinose + H2O <=> D-Galactose + Sucrose (R01103, EC 3.2.1.22). Catalysed by alpha-galactosidase: Caul_2129, Caul_0313, Caul_0315, Caul_2412.
Sucrose => D-Glucose + D-Fructose. Sucrose + H2O <=> D-Fructose + D-Glucose (R00801, EC 3.2.1.10, 3.2.1.20). Catalysed by oligo-1,6-glucosidase: Caul_0303; alpha-glucosidase: Caul_4089.
Melibiose => D-Galactose + D-Glucose. Melibiose + H2O <=> D-Galactose + D-Glucose (R01101, EC 3.2.1.22). Catalysed by alpha-galactosidase: Caul_2129, Caul_0313, Caul_0315, Caul_2412.
Stachyose => D-Galactose + Raffinose. Stachyose + H2O <=> Raffinose + D-Galactose (R03634, EC 3.2.1.22). Catalysed by alpha-galactosidase: Caul_2129, Caul_0313, Caul_0315, Caul_2412.
D-Gal alpha 1->6D-Gal alpha 1->6D-Glucose => Melibiose + D-Galactose. D-Gal alpha 1->6D-Gal alpha 1->6D-Glucose + H2O <=> D-Galactose + Melibiose (R05549, EC 3.2.1.22). Catalysed by alpha-galactosidase: Caul_2129, Caul_0313, Caul_0315, Caul_2412.
D-Glucose 1-phosphate <=> UDP-glucose. UTP + D-Glucose 1-phosphate <=> Diphosphate + UDP-glucose (R00289, EC 2.7.7.9). Catalysed by UTP--glucose-1-phosphate uridylyltransferase: Caul_4936.
D-Glucose 1-phosphate <=> alpha-D-Glucose 6-phosphate (R00959, EC 5.4.2.2). Catalysed by phosphomannomutase / phosphoglucomutase: Caul_1207.
3-beta-D-Galactosyl-sn-glycerol <=> Glycerol + D-Galactose. 3-beta-D-Galactosyl-sn-glycerol + H2O <=> D-Galactose + Glycerol (R01104, EC 3.2.1.22). Catalysed by alpha-galactosidase: Caul_2129, Caul_0313, Caul_0315, Caul_2412.
Epimelibiose <=> D-Mannose + D-Galactose. Epimelibiose + H2O <=> D-Mannose + D-Galactose (R01329, EC 3.2.1.22). Catalysed by alpha-galactosidase: Caul_2129, Caul_0313, Caul_0315, Caul_2412.
Melibiitol <=> D-Sorbitol + D-Galactose. Melibiitol + H2O <=> D-Sorbitol + D-Galactose (R02926, EC 3.2.1.22). Catalysed by alpha-galactosidase: Caul_2129, Caul_0313, Caul_0315, Caul_2412.
D-Galactosamine 6-phosphate => D-Tagatose 6-phosphate. D-Galactosamine 6-phosphate + H2O <=> D-Tagatose 6-phosphate + Ammonia (R08365, EC 3.5.99.-). Catalysed by D-galactosamine 6-phosphate deaminase/isomerase: Caul_0318.
